Folate biosynthesis - Pseudoalteromonas tetraodonis
KEGG pathway ptd00790
Organism: Pseudoalteromonas tetraodonis (Prokaryotes > Bacteria > other Gammaproteobacteria > Pseudoalteromonas)
Derived from the reference map by orthology, which does not show that the pathway is active here.
Class: Metabolism > Metabolism of cofactors and vitamins

## Tetrahydrofolate biosynthesis, GTP => THF (module M00126, complete in this genome)
(1) GTP => Formamidopyrimidine nucleoside triphosphate. GTP + H2O <=> Formamidopyrimidine nucleoside triphosphate (R00428, EC 3.5.4.16). Catalysed by GTP cyclohydrolase IA: folE (PTET_a0079); GTP cyclohydrolase IB: folE (PTET_a0660).
(2) Formamidopyrimidine nucleoside triphosphate => 2,5-Diaminopyrimidine nucleoside triphosphate. Formamidopyrimidine nucleoside triphosphate + H2O <=> 2,5-Diaminopyrimidine nucleoside triphosphate + Formate (R05046, EC 3.5.4.16). Catalysed by GTP cyclohydrolase IA: folE; GTP cyclohydrolase IB: folE.
(3) 2,5-Diaminopyrimidine nucleoside triphosphate <=> 2,5-Diamino-6-(5'-triphosphoryl-3',4'-trihydroxy-2'-oxopentyl)-amino-4-oxopyrimidine (R05048, EC 3.5.4.16). Catalysed by GTP cyclohydrolase IA: folE; GTP cyclohydrolase IB: folE.
(4) 2,5-Diamino-6-(5'-triphosphoryl-3',4'-trihydroxy-2'-oxopentyl)-amino-4-oxopyrimidine => 7,8-Dihydroneopterin 3'-triphosphate. 7,8-Dihydroneopterin 3'-triphosphate + H2O <=> 2,5-Diamino-6-(5'-triphosphoryl-3',4'-trihydroxy-2'-oxopentyl)-amino-4-oxopyrimidine (R04639, EC 3.5.4.16). Catalysed by GTP cyclohydrolase IA: folE; GTP cyclohydrolase IB: folE.
(5) 7,8-Dihydroneopterin 3'-triphosphate => Dihydroneopterin phosphate. Reaction R04638. No gene is listed for this step.
(6) Dihydroneopterin phosphate => 7,8-Dihydroneopterin. Reaction R04621. No gene is listed for this step.
- Alternative to steps 5-6: 7,8-Dihydroneopterin 3'-triphosphate => 7,8-Dihydroneopterin. 7,8-Dihydroneopterin 3'-triphosphate + 3 H2O <=> 7,8-Dihydroneopterin + 3 Orthophosphate (R04620, EC 3.1.3.1). Catalysed by alkaline phosphatase: phoA (PTET_a3489), phoA (PTET_a3490), phoA (PTET_b0715); alkaline phosphatase D: phoD (PTET_a1390).
(7) 7,8-Dihydroneopterin => 6-(Hydroxymethyl)-7,8-dihydropterin. 7,8-Dihydroneopterin <=> Glycolaldehyde + 6-(Hydroxymethyl)-7,8-dihydropterin (R03504, EC 4.1.2.25). Catalysed by 7,8-dihydroneopterin aldolase/epimerase/oxygenase: folB (PTET_a0883).
(8) 6-(Hydroxymethyl)-7,8-dihydropterin => 6-Hydroxymethyl-7,8-dihydropterin diphosphate. ATP + 6-(Hydroxymethyl)-7,8-dihydropterin <=> AMP + 6-Hydroxymethyl-7,8-dihydropterin diphosphate (R03503, EC 2.7.6.3). Catalysed by 2-amino-4-hydroxy-6-hydroxymethyldihydropteridine diphosphokinase: folK (PTET_a0884), folK (PTET_a2800).
(9) From the product of step 7: 6-(Hydroxymethyl)-7,8-dihydropterin => Dihydropteroate. 6-(Hydroxymethyl)-7,8-dihydropterin + 4-Aminobenzoate <=> Dihydropteroate + H2O (R03066, EC 2.5.1.15). Catalysed by dihydropteroate synthase: folP (PTET_a2480).
(10) From the product of step 8: 6-Hydroxymethyl-7,8-dihydropterin diphosphate => Dihydropteroate. 6-Hydroxymethyl-7,8-dihydropterin diphosphate + 4-Aminobenzoate <=> Diphosphate + Dihydropteroate (R03067, EC 2.5.1.15). Catalysed by dihydropteroate synthase: folP.
(11) Dihydropteroate => Dihydrofolate. ATP + Dihydropteroate + L-Glutamate <=> ADP + Orthophosphate + Dihydrofolate (R02237, EC 6.3.2.12, 6.3.2.17). Catalysed by dihydrofolate synthase / folylpolyglutamate synthase: folC (PTET_a2437).
(12) Dihydrofolate <=> Tetrahydrofolate. Tetrahydrofolate + NAD+ <=> Dihydrofolate + NADH + H+ (R00936, EC 1.5.1.3). Catalysed by dihydrofolate reductase: folA (PTET_a3072); dihydromonapterin reductase / dihydrofolate reductase: folM (PTET_a0080). Alternatively: Tetrahydrofolate + NADP+ <=> Dihydrofolate + NADPH + H+ (R00939, EC 1.5.1.3). Catalysed by dihydrofolate reductase: folA; dihydromonapterin reductase / dihydrofolate reductase: folM.

## PreQ1 biosynthesis, GTP => 7-Aminomethyl-7-deazaguanine (module M00988, partly present)
(1) GTP => Formamidopyrimidine nucleoside triphosphate. Reaction R00428 (folE), as in step 1 of module M00126.
(2) Formamidopyrimidine nucleoside triphosphate => 2,5-Diaminopyrimidine nucleoside triphosphate. Reaction R05046 (folE), as in step 2 of module M00126.
(3) 2,5-Diaminopyrimidine nucleoside triphosphate => 2,5-Diamino-6-(5'-triphosphoryl-3',4'-trihydroxy-2'-oxopentyl)-amino-4-oxopyrimidine. Reaction R05048 (folE), as in step 3 of module M00126.
(4) 2,5-Diamino-6-(5'-triphosphoryl-3',4'-trihydroxy-2'-oxopentyl)-amino-4-oxopyrimidine => 7,8-Dihydroneopterin 3'-triphosphate. Reaction R04639 (folE), as in step 4 of module M00126.
(5) 7,8-Dihydroneopterin 3'-triphosphate => 6-Carboxy-5,6,7,8-tetrahydropterin. Reaction R09959. No gene is listed for this step.
(6) 6-Carboxy-5,6,7,8-tetrahydropterin => 7-Carboxy-7-carbaguanine. 6-Carboxy-5,6,7,8-tetrahydropterin <=> 7-Carboxy-7-carbaguanine + Ammonia (R10002, EC 4.3.99.3). Catalysed by 7-carboxy-7-deazaguanine synthase: queE (PTET_a2190).
(7) 7-Carboxy-7-carbaguanine => 7-Cyano-7-carbaguanine. 2 ATP + Ammonia + 7-Carboxy-7-carbaguanine <=> 2 AMP + 2 Diphosphate + 7-Cyano-7-carbaguanine (R09978, EC 6.3.4.20). Catalysed by 7-cyano-7-deazaguanine synthase: queC (PTET_a2191).
(8) 7-Cyano-7-carbaguanine => 7-Aminomethyl-7-carbaguanine. 7-Aminomethyl-7-carbaguanine + 2 NADP+ <=> 7-Cyano-7-carbaguanine + 2 NADPH + 2 H+ (R07605, EC 1.7.1.13). Catalysed by 7-cyano-7-deazaguanine reductase: queF (PTET_a2322).

## Further reactions
- GTP => 2,5-Diamino-6-(5-phospho-D-ribosylamino)pyrimidin-4(3H)-one. GTP + 4 H2O <=> Formate + 2,5-Diamino-6-(5-phospho-D-ribosylamino)pyrimidin-4(3H)-one + 2 Orthophosphate (R00425, EC 3.5.4.25). Catalysed by GTP cyclohydrolase II: ribA (PTET_a0636); 3,4-dihydroxy 2-butanone 4-phosphate synthase / GTP cyclohydrolase II: ribBA (PTET_a0762).
- 7,8-Dihydroneopterin 3'-triphosphate <=> 7,8-Dihydromonapterin 3'-triphosphate (R11082, EC 5.1.99.7). Catalysed by D-erythro-7,8-dihydroneopterin triphosphate epimerase: folX (PTET_a0078).
- 7,8-Dihydroneopterin => 7,8-Dihydroxanthopterin. 7,8-Dihydroneopterin + Oxygen <=> 7,8-Dihydroxanthopterin + Formate + Glycolaldehyde (R11037, EC 1.13.11.81). Catalysed by 7,8-dihydroneopterin aldolase/epimerase/oxygenase: folB.
- 7,8-Dihydroneopterin <=> 7,8-Dihydromonapterin (R11073, EC 5.1.99.8). Catalysed by 7,8-dihydroneopterin aldolase/epimerase/oxygenase: folB.
- 7,8-Dihydromonapterin => 5,6,7,8-Tetrahydromonapterin. 5,6,7,8-Tetrahydromonapterin + NADP+ <=> 7,8-Dihydromonapterin + NADPH + H+ (R11019, EC 1.5.1.50). Catalysed by dihydromonapterin reductase / dihydrofolate reductase: folM.
- Dihydrofolate <=> Folate. Dihydrofolate + NAD+ <=> Folate + NADH + H+ (R02235, EC 1.5.1.3). Catalysed by dihydrofolate reductase: folA.
- Folate => Tetrahydrofolate. Tetrahydrofolate + 2 NAD+ <=> Folate + 2 NADH + 2 H+ (R00937, EC 1.5.1.3). Catalysed by dihydrofolate reductase: folA.
- Tetrahydrofolate <=> THF-L-glutamate. ATP + Tetrahydrofolate + L-Glutamate <=> ADP + Orthophosphate + THF-L-glutamate (R00942, EC 6.3.2.17). Catalysed by dihydrofolate synthase / folylpolyglutamate synthase: folC.
- Folate => Tetrahydrofolate. Tetrahydrofolate + 2 NADP+ <=> Folate + 2 NADPH + 2 H+ (R00940, EC 1.5.1.3). Catalysed by dihydrofolate reductase: folA.
- Dihydrofolate <=> Folate. Dihydrofolate + NADP+ <=> Folate + NADPH + H+ (R02236, EC 1.5.1.3). Catalysed by dihydrofolate reductase: folA.
- Tetrahydrobiopterin => 4a-Hydroxytetrahydrobiopterin. L-Phenylalanine + Tetrahydrobiopterin + Oxygen <=> L-Tyrosine + 4a-Hydroxytetrahydrobiopterin (R07211, EC 1.14.16.1). Catalysed by phenylalanine-4-hydroxylase: phhA (PTET_a2387).
- 4a-Hydroxytetrahydrobiopterin => Dihydrobiopterin. 4a-Hydroxytetrahydrobiopterin <=> Dihydrobiopterin + H2O (R04734, EC 4.2.1.96). Catalysed by 4a-hydroxytetrahydrobiopterin dehydratase: phhB (PTET_a2386).
- 7,8-Dihydrobiopterin => Tetrahydrobiopterin. Tetrahydrobiopterin + NADP+ <=> 7,8-Dihydrobiopterin + NADPH + H+ (R11765, EC 1.5.1.3). Catalysed by dihydrofolate reductase: folA.
- Chorismate => 4-Amino-4-deoxychorismate. Chorismate + L-Glutamine <=> 4-Amino-4-deoxychorismate + L-Glutamate (R01716, EC 2.6.1.85). Catalysed by para-aminobenzoate synthetase component II: pabA (PTET_a0220); para-aminobenzoate synthetase component I: pabB (PTET_a2133).
- 4-Amino-4-deoxychorismate => 4-Aminobenzoate. 4-Amino-4-deoxychorismate <=> 4-Aminobenzoate + Pyruvate (R05553, EC 4.1.3.38). Catalysed by 4-amino-4-deoxychorismate lyase: pabC (PTET_a1447).
- THF-polyglutamate <=> THF-polyglutamate. ATP + THF-polyglutamate(n) + L-Glutamate <=> ADP + Orthophosphate + THF-polyglutamate(n+1) (R04241, EC 6.3.2.17). Catalysed by dihydrofolate synthase / folylpolyglutamate synthase: folC.

## Modules complete in this genome
- Tetrahydrofolate biosynthesis, GTP => THF (M00126)
